Organism: Musa acuminata
Source: MapMan bin assignment (PLAZA 5.0)

Genes assigned to this bin (4):
Ma01_g00750, Ma02_g01590, Ma10_g03600, Ma11_g00680

MapMan bin: Protein modification > phosphorylation > TKL protein kinase superfamily > receptor-like protein kinase (RLCK-XI)
Identifier: 18.4.1.41
Parent bin: Protein modification > phosphorylation > TKL protein kinase superfamily
